Riboflavin biosynthesis in Komagataella phaffii GS115

Class: Cofactor biosynthesis. Proteins placed by automatic annotation (unreviewed entries).

Sub-pathway: 2-hydroxy-3-oxobutyl phosphate from D-ribulose 5-phosphate
Step 1 of 1: 3,4-dihydroxy-2-butanone-4-phosphate synthase (EC 4.1.99.12). Genes: PAS_chr3_0167 (C4R3Q8)
  D-ribulose 5-phosphate = (2S)-2-hydroxy-3-oxobutyl phosphate + formate + H(+) [RHEA:18457]

Sub-pathway: riboflavin from 2-hydroxy-3-oxobutyl phosphate and 5-amino-6-(D-ribitylamino)uracil
Step 1 of 2: 6,7-dimethyl-8-ribityllumazine synthase (EC 2.5.1.78). Genes: PAS_chr3_1037 (C4R6B4)
  (2S)-2-hydroxy-3-oxobutyl phosphate + 5-amino-6-(D-ribitylamino)uracil = 6,7-dimethyl-8-(1-D-ribityl)lumazine + phosphate + 2 H2O + H(+) [RHEA:26152]
